A KEGG organism pathway
Organism: Pocillopora damicornis (lace coral) (Eukaryotes > Animals > other Eumetazoa > Cnidarians)
Projected from a reference pathway through KEGG orthologs, so not all of it need apply to this organism.

Reaction sequence 1 (genes listed for only part of it):
1) L-Aspartate => Iminoaspartate. L-Aspartate + NAD+ <=> Iminoaspartate + NADH + H+ (R07410, EC 1.4.1.21). Catalysed by aspartate dehydrogenase: 113679302. Alternatively: L-Aspartate + NADP+ <=> Iminoaspartate + NADPH + H+ (R07407, EC 1.4.1.21). Catalysed by aspartate dehydrogenase: 113679302.
2) Iminoaspartate => Quinolinate. Reaction R04292. No gene is listed for this step.
3) Quinolinate => Nicotinate D-ribonucleotide. Nicotinate D-ribonucleotide + Diphosphate + CO2 <=> Quinolinate + 5-Phospho-alpha-D-ribose 1-diphosphate (R03348, EC 2.4.2.19). Catalysed by nicotinate-nucleotide pyrophosphorylase (carboxylating): 113670188.
4) Nicotinate D-ribonucleotide <=> Deamino-NAD+. ATP + Nicotinate D-ribonucleotide <=> Diphosphate + Deamino-NAD+ (R03005, EC 2.7.7.1, 2.7.7.18). Catalysed by nicotinamide mononucleotide adenylyltransferase: 113685178.
5) Deamino-NAD+ => NAD+. ATP + Deamino-NAD+ + L-Glutamine + H2O <=> AMP + Diphosphate + NAD+ + L-Glutamate (R00257, EC 6.3.5.1). Catalysed by NAD+ synthase (glutamine-hydrolysing): 113677992.

Further reactions:
- Nicotinate D-ribonucleotide <=> Nicotinate. Nicotinate D-ribonucleotide + Diphosphate + ADP + Orthophosphate <=> Nicotinate + 5-Phospho-alpha-D-ribose 1-diphosphate + ATP + H2O + H+ (R01724, EC 6.3.4.21). Catalysed by nicotinate phosphoribosyltransferase: 113674341.
- Nicotinate D-ribonucleotide => Nicotinate D-ribonucleoside. Nicotinate D-ribonucleotide + H2O <=> Nicotinate D-ribonucleoside + Orthophosphate (R03346, EC 3.1.3.5). Catalysed by 5'-nucleotidase: 113674298, 113680260; 5'-nucleotidase: 113678881.
- Nicotinate D-ribonucleoside <=> Nicotinate. Nicotinate D-ribonucleoside + Orthophosphate <=> Nicotinate + alpha-D-Ribose 1-phosphate + H+ (R02295, EC 2.4.2.1). Catalysed by purine-nucleoside phosphorylase: 113667076.
- Deamino-NAD+ => Nicotinate D-ribonucleotide. Deamino-NAD+ + H2O <=> AMP + Nicotinate D-ribonucleotide (R03004, EC 3.6.1.9). Catalysed by ectonucleotide pyrophosphatase/phosphodiesterase family member 1/3: 113665029.
- NAD+ => Nicotinamide. NAD+ + H2O <=> Nicotinamide + ADP-ribose (R00102, EC 3.2.2.6). Catalysed by ADP-ribosyl cyclase 1: 113669069, 113675387.
- NAD+ => Nicotinamide D-ribonucleotide. NAD+ + H2O <=> AMP + Nicotinamide D-ribonucleotide (R00103, EC 3.6.1.9). Catalysed by ectonucleotide pyrophosphatase/phosphodiesterase family member 1/3: 113665029.
- Nicotinamide D-ribonucleotide <=> NAD+. ATP + Nicotinamide D-ribonucleotide <=> Diphosphate + NAD+ (R00137, EC 2.7.7.1, 2.7.7.18). Catalysed by nicotinamide mononucleotide adenylyltransferase: 113685178.
- NAD+ => NADP+. ATP + NAD+ <=> ADP + NADP+ (R00104, EC 2.7.1.23). Catalysed by NAD+ kinase: 113678174.
- NADP+ => Nicotinamide. NADP+ + Nicotinate <=> Nicotinamide + Nicotinic acid adenine dinucleotide phosphate (R00119, EC 2.4.99.20). Catalysed by ADP-ribosyl cyclase 1: 113669069, 113675387.
- NAD+ => Nicotinamide. NAD+ + Histone N6-acetyl-L-lysine + H2O <=> Nicotinamide + Histone-L-lysine + O-Acetyl-ADP-ribose + H+ (R10633, EC 2.3.1.286). Catalysed by NAD-dependent protein deacetylase sirtuin 1: 113677824; NAD-dependent protein deacetylase sirtuin 2: 113671931; NAD-dependent protein deacetylase sirtuin 3: 113665461; NAD-dependent protein deacetylase/lipoamidase sirtuin 4: 113684378; NAD-dependent protein deacetylase sirtuin 5: 113679217; NAD-dependent protein deacetylase sirtuin 6: 113677616, 113673941, 113674047; NAD-dependent protein deacetylase sirtuin 7: 113685530.
- NAD+ => Nicotinamide. NAD+ + Protein N6-acetyl-L-lysine + H2O <=> Nicotinamide + Protein lysine + O-Acetyl-ADP-ribose + H+ (R10634, EC 2.3.1.286). Catalysed by NAD-dependent protein deacetylase sirtuin 1: 113677824; NAD-dependent protein deacetylase sirtuin 2: 113671931; NAD-dependent protein deacetylase sirtuin 3: 113665461; NAD-dependent protein deacetylase/lipoamidase sirtuin 4: 113684378; NAD-dependent protein deacetylase sirtuin 5: 113679217; NAD-dependent protein deacetylase sirtuin 6: 113677616, 113673941, 113674047; NAD-dependent protein deacetylase sirtuin 7: 113685530.
- NAD+ <=> NADP+. NADPH + NAD+ + H+ <=> NADP+ + NADH + H+ (R13176, EC 7.1.1.1). Catalysed by proton-translocating NAD(P)+ transhydrogenase: 113684968.
- Nicotinamide D-ribonucleotide <=> Nicotinamide. Nicotinamide D-ribonucleotide + Diphosphate <=> Nicotinamide + 5-Phospho-alpha-D-ribose 1-diphosphate (R01271, EC 2.4.2.12). Catalysed by nicotinamide phosphoribosyltransferase: 113669070.
- Nicotinamide D-ribonucleotide => Nicotinamide-beta-riboside. Nicotinamide D-ribonucleotide + H2O <=> Nicotinamide-beta-riboside + Orthophosphate (R02323, EC 3.1.3.5). Catalysed by 5'-nucleotidase: 113674298, 113680260; 5'-nucleotidase: 113678881.
- Nicotinamide-beta-riboside <=> Nicotinamide. Nicotinamide-beta-riboside + Orthophosphate <=> Nicotinamide + alpha-D-Ribose 1-phosphate (R02294, EC 2.4.2.1). Catalysed by purine-nucleoside phosphorylase: 113667076.

The pathway described above: Nicotinate and nicotinamide metabolism - Pocillopora damicornis (lace coral)
KEGG pathway pdam00760
Class: Metabolism > Metabolism of cofactors and vitamins

Modules complete in this genome:
- NAD biosynthesis, tryptophan => quinolinate => NAD (M00912)
